One subsystem of 16bestgem Saccharina japonica, a genome-scale metabolic model of Saccharina japonica: 7 reactions and 28 genes.

- H+ + AMP + H2O -> IMP + ammonium in the cytosol. AMP aminohydrolase, encoded by SJ15115.
- IMP + H2O + NAD+ <-> XMP + NADH + H+ in the cytosol. IMP:NAD+ oxidoreductase, encoded by (SJ08176 and SJ22514) or (SJ08176) or (SJ22514) or (SJ01387) or (SJ21569).
- XMP + H2O -> xanthosine + phosphate in the cytosol. Xanthosine 5'-phosphate phosphohydrolase, encoded by (SJ18402) or (SJ09030) or (SJ14155 and SJ00363) or (SJ18895) or (SJ19942) or (SJ05429 and SJ05430) or (SJ15366) or (SJ05429) or (SJ16098).
- xanthosine + H2O -> D-ribofuranose + xanthine in the cytosol. purine nucleosidase, encoded by (SJ14177) or (SJ14933) or (SJ07903) or (SJ02916).
- xanthine + NAD+ + H2O <-> urate + NADH + H+ in the cytosol. xanthine:NAD+ oxidoreductase, encoded by (SJ05674 and SJ13101) or (SJ13101) or (SJ05674) or (SJ05674 and SJ05660 and SJ13101 and SJ05668) or (SJ13100) or (SJ22186) or (SJ13098) or (SJ05668 and SJ05660) or (SJ13095) or (SJ05673).
- IMP + H2O -> inosine + phosphate in the cytosol. Inosine 5'-monophosphate phosphohydrolase, encoded by (SJ09030) or (SJ18402) or (SJ18895) or (SJ05429) or (SJ15366) or (SJ05429 and SJ05430) or (SJ14155 and SJ00363) or (SJ19942) or (SJ16098).
- hypoxanthine + NAD+ + H2O -> xanthine + NADH + H+ in the cytosol. Xanthine:NAD+ oxidoreductase, encoded by (SJ05674 and SJ05660 and SJ13101 and SJ05668) or (SJ05674 and SJ13101) or (SJ13098) or (SJ05668 and SJ05660) or (SJ13100) or (SJ13101) or (SJ05674) or (SJ22186) or (SJ13095) or (SJ05673).

Genes: SJ15115, SJ08176, SJ22514, SJ01387, SJ21569, SJ09030, SJ18402, SJ18895, SJ05429, SJ15366, SJ05430, SJ14155, SJ00363, SJ19942, SJ16098, SJ05674, SJ05660, SJ13101, SJ05668, SJ13098, SJ13100, SJ22186, SJ13095, SJ05673, SJ14177, SJ14933, SJ07903, SJ02916

Subsystem: adenosine nucleotides degradation I